Dopamine biosynthesis in Gymnorhina tibicen

Class: Catecholamine biosynthesis. Proteins placed by automatic annotation (unreviewed entries).

Other members. Genes: Th_1 (GYMTIB_R03304, A0A7L1BBL4)
